Tetrahydrofolate interconversion in Actinoallomurus bryophytorum

Class: One-carbon metabolism. Proteins placed by automatic annotation (unreviewed entries).

Member: glycine hydroxymethyltransferase (EC 2.1.2.1). Genes: glyA (FB559_4393, A0A543CP62), glyA (FB559_7035, A0A543CW56)
  (6R)-5,10-methylene-5,6,7,8-tetrahydrofolate + glycine + H2O = (6S)-5,6,7,8-tetrahydrofolate + L-serine [RHEA:15481]
Member: methylenetetrahydrofolate reductase (NADH) (EC 1.5.1.54); methylenetetrahydrofolate reductase [NAD(P)H] (EC 1.5.1.20). Genes: FB559_0150 (A0A543CC72)
  (6S)-5-methyl-5,6,7,8-tetrahydrofolate + NAD(+) = (6R)-5,10-methylene-5,6,7,8-tetrahydrofolate + NADH + H(+) [RHEA:19821]
Member: methylenetetrahydrofolate dehydrogenase (NADP(+)) (EC 1.5.1.5); methenyltetrahydrofolate cyclohydrolase (EC 3.5.4.9). Genes: folD (FB559_2289, A0A543CI27), folD (FB559_3822, A0A543CM77)
  (6R)-5,10-methylene-5,6,7,8-tetrahydrofolate + NADP(+) = (6R)-5,10-methenyltetrahydrofolate + NADPH [RHEA:22812]
  (6R)-5,10-methenyltetrahydrofolate + H2O = (6R)-10-formyltetrahydrofolate + H(+) [RHEA:23700]
